A KEGG organism pathway
Organism: Vespula pensylvanica (western yellowjacket) (Eukaryotes > Animals > Insects > Hymenoptera)
Genes are placed on KEGG's reference pathway by orthology. The organism may not use every step.

[Genes]
* 122626921: N(4)-(Beta-N-acetylglucosaminyl)-L-asparaginase [K01444; EC 3.5.1.26]
* Tti1 (122627018): TELO2-interacting protein 1 homolog isoform X1 [K20403]
* BORCS6 (122627103): BLOC-1-related complex subunit 6 isoform X1 [K20820]
* 122627123: lipase 3-like [K01052; EC 3.1.1.13]
* Rbcn-3A (122627164): dmX-like protein 2 isoform X1 [K24155]
* dor (122627215): vacuolar protein sorting-associated protein 18 homolog isoform X1 [K20181]
* Dysb (122627264): dysbindin protein homolog [K20189]
* Ent2 (122627300): equilibrative nucleoside transporter 1 isoform X1 [K15014]
* 122627406: BLOC-1-related complex subunit 8 homolog [K20822]
* 122627412: sphingomyelin phosphodiesterase [K12350; EC 3.1.4.12]
* Vha100-1 (122627413): V-type proton ATPase 116 kDa subunit a1 isoform X1 [K02154]
* Vha16 (122627640): V-type proton ATPase 16 kDa proteolipid subunit [K02155]
* garnet (122627743): AP-3 complex subunit delta-1 [K12396]
* Vps39 (122627805): vam6/Vps39-like protein [K20183]
* 122627949: V-type proton ATPase 21 kDa proteolipid subunit-like [K03661]
* 122628070: CD63 antigen-like [K06497]
* 122628187: putative inorganic phosphate cotransporter isoform X1 [K12301]
* Gnptab (122628219): N-acetylglucosamine-1-phosphotransferase subunits alpha/beta isoform X1 [K08239; EC 2.7.8.17]
* Npc1a (122628228): NPC intracellular cholesterol transporter 1 isoform X1 [K12385]
* 122628277: cholesterol transporter ABCA5-like isoform X1 [K05648]
* Vps35 (122628343): vacuolar protein sorting-associated protein 35 isoform X1 [K18468]
* Lamtor3 (122628411): ragulator complex protein LAMTOR3-A [K04370]
* 122628505: lipase 3-like [K01052; EC 3.1.1.13]
* Muted (122628518): biogenesis of lysosome-related organelles complex 1 subunit 5 [K20187]
* 122628564: heparan-alpha-glucosaminide N-acetyltransferase-like [K10532; EC 2.3.1.78]
* 122628576: uncharacterized protein LOC122628576 [K01052; EC 3.1.1.13]
* Osbp (122628662): oxysterol-binding protein 1 isoform X1 [K20456]
* 122628774: AP-1 complex subunit mu-1-like [K12393]
* Mvl (122628896): protein Malvolio isoform X1 [K21398]
* 122628899: prostatic acid phosphatase-like [K14410; EC 3.1.3.2]
* anchor (122628946): lysosomal cholesterol signaling protein [K28455]
* Cln7 (122629161): major facilitator superfamily domain-containing protein 8 isoform X1 [K12307]
* CtsL1 (122629188): cathepsin L [K01365; EC 3.4.22.15]
* 122629233: arylsulfatase B-like [K01135; EC 3.1.6.12]
* cathD (122629262): lysosomal aspartic protease [K01379; EC 3.4.23.5]
* DNaseII (122629442): plancitoxin-1 [K01158; EC 3.1.22.1]
* VhaSFD (122629515): V-type proton ATPase subunit H isoform X1 [K02144]
* 122629526: formylglycine-generating enzyme isoform X1 [K13444; EC 1.8.3.7]
* Vamp7 (122629528): vesicle-associated membrane protein 7 isoform X1 [K08515]
* 122629552: cathepsin O-like [K01374; EC 3.4.22.42]
* Vha14-1 (122629589): V-type proton ATPase subunit F [K02151]
* 122629838: N-acetylglucosamine-6-sulfatase-like isoform X1 [K01137; EC 3.1.6.14]
* 122629931
* 122630041: phospholipase A2 group XV-like isoform X1 [K06129; EC 3.1.1.5]
* 122630217: beta-hexosaminidase subunit beta-like [K12373; EC 3.2.1.52]
* Blos2 (122630227): biogenesis of lysosome-related organelles complex 1 subunit 2 [K16750]
* ClC-b (122630238): H(+)/Cl(-) exchange transporter 7 [K05016]
* Snap29 (122630323): synaptosomal-associated protein 29 [K08509]
* 122630421: uncharacterized protein LOC122630421 [K08515]
* RagA-B (122630475): ras-related GTP-binding protein A [K16185]
* AP-2mu (122630510): AP-2 complex subunit mu [K11826]
* mtd (122630527): uncharacterized protein LOC122630527 isoform X1 [K25442]
* 122630625: heparan-alpha-glucosaminide N-acetyltransferase [K10532; EC 2.3.1.78]
* 122630882: lipopolysaccharide-induced tumor necrosis factor-alpha factor homolog [K19363]
* 122630883: lipopolysaccharide-induced tumor necrosis factor-alpha factor homolog [K19363]
* Ids (122630918): iduronate 2-sulfatase isoform X1 [K01136; EC 3.1.6.13]
* 122631185: vacuolar protein sorting-associated protein 13C-like isoform X1 [K19525]
* AP-2sigma (122631217): AP-2 complex subunit sigma [K11827]
* 122631244: kxDL motif-containing protein CG10681 [K20818]
* 122631349
* Sap-r (122631376): prosaposin [K12382]
* raptor (122631436): regulatory-associated protein of mTOR isoform X1 [K07204]
* Ppt1 (122631490): palmitoyl-protein thioesterase 1 [K01074; EC 3.1.2.22]
* Ppt2 (122631555): lysosomal thioesterase PPT2 homolog [K01074; EC 3.1.2.22]
* 122631567: CD63 antigen-like [K06497]
* 122631592: MD-2-related lipid-recognition protein-like [K13443]
* 122631685: proton-coupled amino acid transporter-like protein pathetic [K14209]
* 122631686: proton-coupled amino acid transporter-like protein pathetic isoform X1 [K14209]
* BORCS5 (122631708): BLOC-1-related complex subunit 5 isoform X1 [K20819]
* 122631719: CD63 antigen-like [K06497]
* rb (122631768): AP-3 complex subunit beta-2 isoform X1 [K12397]
* 122631775: lysosomal acid glucosylceramidase-like [K01201; EC 3.2.1.45]
* Plekhm1 (122631859): pleckstrin homology domain-containing family M member 1 [K23282]
* Naglu (122632028): alpha-N-acetylglucosaminidase [K01205; EC 3.2.1.50]
* Tor (122632060): serine/threonine-protein kinase mTOR [K07203; EC 2.7.11.1]
* 122632188: uncharacterized protein LOC122632188 isoform X1 [K12386]
* 122632232: lipase 3-like [K01052; EC 3.1.1.13]
* 122632238: arylsulfatase B-like [K01135; EC 3.1.6.12]
* Npc2b (122632325): NPC intracellular cholesterol transporter 2 homolog a [K13443]
* carmine (122632402): AP-3 complex subunit mu-1 [K12398]
* 122632452: arylsulfatase B-like isoform X1 [K01135; EC 3.1.6.12]
* 122632468: arylsulfatase B-like isoform X1 [K01135; EC 3.1.6.12]
* 122632696: uncharacterized protein LOC122632696 [K20186]
* Rab7 (122632766): ras-related protein rab7 [K07897; EC 3.6.5.2]
* 122632778: beta-galactosidase [K12309; EC 3.2.1.23]
* Vps13 (122632903): vacuolar protein sorting-associated protein 13 isoform X1 [K19525]
* AP-1gamma (122633047): AP-1 complex subunit gamma-1 isoform X1 [K12391]
* Vha13 (122633122): V-type proton ATPase subunit G [K02152]
* FIG4 (122633202): polyphosphoinositide phosphatase isoform X1 [K22913; EC 3.1.3.-]
* 122633265: inactive hyaluronidase B isoform X1 [K01197; EC 3.2.1.35]
* 122633274: hyaluronidase A [K01197; EC 3.2.1.35]
* Vps16A (122633336): vacuolar protein sorting-associated protein 16 homolog isoform X1 [K20180]
* VhaAC39-1 (122633497): V-type proton ATPase subunit d [K02146]
* Picot (122633520): putative inorganic phosphate cotransporter isoform X1 [K12301]
* Vha36-1 (122633613): V-type proton ATPase subunit D [K02149]
* 122633614: lipopolysaccharide-induced tumor necrosis factor-alpha factor homolog [K19363]
* 122633694: lysosomal alpha-glucosidase-like [K12316; EC 3.2.1.20]
* fab1 (122633846): 1-phosphatidylinositol 3-phosphate 5-kinase isoform X1 [K00921; EC 2.7.1.150]
* 122633878: sodium-coupled neutral amino acid transporter 9-like isoform X1 [K14995]
* Lamtor1 (122633925): ragulator complex protein LAMTOR1 isoform X1 [K20397]
* 122634068: proton-coupled amino acid transporter 2-like isoform X1 [K14209]
* AP-1mu (122634084): AP-1 complex subunit mu-1-like [K12393]
* AP-2alpha (122634149): AP-2 complex subunit alpha isoform X1 [K11824]
* Pldn (122634154): biogenesis of lysosome-related organelles complex 1 subunit 6-like [K20188]
* 122634308: mucolipin-3-like isoform X1 [K04994]
* Sgsh (122634396): N-sulphoglucosamine sulphohydrolase [K01565; EC 3.10.1.1]
* 122634399: oxysterol-binding protein-related protein 2 isoform X1 [K20174]
* Lamtor4 (122634495): ragulator complex protein LAMTOR4 homolog [K20399]
* AP-1-2beta (122634511): AP-1 complex subunit beta-1 isoform X1 [K12392]
* 122634653: uncharacterized protein LOC122634653 isoform X1 [K10089]
* Snapin (122634672): SNAPIN protein homolog [K20002]
* Lst8 (122634739): target of rapamycin complex subunit lst8 [K08266]
* 122634800: NPC intracellular cholesterol transporter 1 homolog 1b-like isoform X1 [K12385]
* 122634835: prostatic acid phosphatase-like isoform X1 [K14410; EC 3.1.3.2]
* Blos1 (122634918): biogenesis of lysosome-related organelles complex 1 subunit 1 [K20185]
* Cln3 (122635094): battenin [K12389]
* Gga (122635152): ADP-ribosylation factor-binding protein GGA3 [K12404]
* Mitf (122635153): microphthalmia-associated transcription factor isoform X1 [K09455]
* Hexo1 (122635237): chitooligosaccharidolytic beta-N-acetylglucosaminidase [K12373; EC 3.2.1.52]
* Rbcn-3B (122635244): WD repeat-containing protein 7 isoform X1 [K24738]
* 122635321: V-type proton ATPase subunit e 2-like [K02153]
* 122635388: NPC intracellular cholesterol transporter 2 homolog a-like [K13443]
* 122635510: NPC intracellular cholesterol transporter 2 homolog a-like [K13443]
* 122635643: alpha-N-acetylgalactosaminidase [K01204; EC 3.2.1.49]
* Ctns (122635859): cystinosin homolog isoform X1 [K12386]
* SPG11 (122635974): spatacsin isoform X1 [K19026]
* Vps11 (122635995): vacuolar protein sorting-associated protein 11 homolog [K20179]
* Lamtor5 (122636085): uncharacterized protein LOC122636085 isoform X1 [K16344]
* Vha44 (122636092): V-type proton ATPase subunit C isoform X1 [K02148]
* Vha55 (122636121): V-type proton ATPase subunit B [K02147]
* VhaAC45 (122636123): V-type proton ATPase subunit S1 [K03662]
* 122636224: probable V-type proton ATPase subunit D 2 isoform X1 [K02149]
* Syx17 (122636259): syntaxin-17 [K08491]
* Blos4 (122636471): biogenesis of lysosome-related organelles complex 1 subunit 4 [K08366]
* Vps29 (122636511): vacuolar protein sorting-associated protein 29 [K18467]
* Lamtor2 (122636520): ragulator complex protein LAMTOR2 [K20398]
* Sptz (122636879): protein DDB_G0276689 [K19027]
* 122636889: proton-coupled amino acid transporter-like protein CG1139 [K14209]
* LManII (122636941): lysosomal alpha-mannosidase isoform X1 [K12311; EC 3.2.1.24]
* rogdi (122636950): protein rogdi isoform X1 [K24628]
* 122636959: proton-coupled amino acid transporter-like protein CG1139 [K14209]
* 122636974: beta-glucuronidase [K01195; EC 3.2.1.31]
* RagC-D (122637018): ras-related GTP-binding protein C [K16186]
* Chc (122637028): clathrin heavy chain isoform X1 [K04646]
* car (122637034): vacuolar protein sorting-associated protein 33A [K20182]
* beta-Man (122637085): beta-mannosidase [K01192; EC 3.2.1.25]
* MFS10 (122637112): sialin isoform X1 [K12301]
* 122637118: proton-coupled amino acid transporter-like protein pathetic isoform X1 [K14209]
* Fuca (122637265): alpha-L-fucosidase [K01206; EC 3.2.1.51]
* path (122637344): proton-coupled amino acid transporter-like protein pathetic [K14209]
* Vps26 (122637516): vacuolar protein sorting-associated protein 26B-like [K18466]
* lt (122637565): vacuolar protein sorting-associated protein 41 homolog isoform X1 [K20184]
* Vha26 (122637573): V-type proton ATPase subunit E [K02150]
* Vha100-2 (122637642): V-type proton ATPase 116 kDa subunit a1 isoform X1 [K02154]
* Ent1 (122637647): equilibrative nucleoside transporter 3 [K15014]
* Lamp1 (122637650): lysosome-associated membrane glycoprotein 1-like [K06528]
* Tpcn1 (122637768): two pore calcium channel protein 1-like [K16896]
* BORCS7 (122637889): BLOC-1-related complex subunit 7 [K20821]
* or (122637910): AP-3 complex subunit sigma-2 isoform X1 [K12399]
* 122638028: NPC1-like intracellular cholesterol transporter 1 isoform X1 [K12385]
* Vha68-2 (122638207): V-type proton ATPase catalytic subunit A [K02145; EC 7.1.2.2]
* AP-1sigma (122638212): AP-1 complex subunit sigma-2 isoform X1 [K12394]
* Arl8 (122638221): ADP-ribosylation factor-like protein 8B-A [K07955]

The pathway described above: Lysosome - Vespula pensylvanica (western yellowjacket)
KEGG pathway vps04142
Class: Cellular Processes > Transport and catabolism
